EMBL GEMs Actinoplanes regularis DSM 43151: Glycolysis
Organism: Actinoplanes regularis DSM 43151
3 reactions and 2 genes.
The model file names no subsystems; reactions are grouped by the subsystem or pathway that their identifiers have in BiGG, VMH, KEGG or MetaCyc, so a group may be only a fragment of its pathway.

1. Dehydrogluconokinase (2DHGLCK), EC 2.7.1.13
   ATP + 2 H+ + 2-Dehydro-D-gluconate -> ADP + 6-Phospho-2-dehydro-D-gluconate  (cytosol)
   Genes: WP_089290867.1

2. Phosphogluconate 2 dehydrogenase (PGLCNDH), EC 1.1.1.43
   NADPH + 6-Phospho-2-dehydro-D-gluconate <-> 6-Phospho-D-gluconate + 2 H+ + NADP+  (cytosol)
   Genes: WP_089296963.1

3. GADktpp, EC 1.1.99.3
   FAD [cytosol] + D-Gluconate [periplasm] <-> FADH2 [cytosol] + 2-Dehydro-D-gluconate [periplasm]